Ribosome - Candidatus Nanosynbacter lyticus
KEGG pathway sox03010
Organism: Candidatus Nanosynbacter lyticus (Prokaryotes > Bacteria > Bacteria incertae sedis > Nanosynbacter)
Derived from the reference map by orthology, which does not show that the pathway is active here.
Class: Genetic Information Processing > Translation

Genes
* TM7x_00695: 30S ribosomal protein S1 [K02945]
* TM7x_00905: 30S ribosomal protein S2 [K02967]
* TM7x_01950: 30S ribosomal protein S3 [K02982]
* TM7x_01825: 30S ribosomal protein S4 [K02986]
* TM7x_01870: 30S ribosomal protein S5 [K02988]
* TM7x_00380: 30S ribosomal protein S6 [K02990]
* TM7x_02060: 30S ribosomal protein S7 [K02992]
* TM7x_01910: 30S ribosomal protein S8 [K02994]
* TM7x_01805: 30S ribosomal protein S9 [K02996]
* TM7x_01990: 30S ribosomal protein S10 [K02946]
* TM7x_01830: 30S ribosomal protein S11 [K02948]
* TM7x_02065: 30S ribosomal protein S12 [K02950]
* TM7x_01835: 30S ribosomal protein S13 [K02952]
* TM7x_01915: 30S ribosomal protein S14 [K02954]
* TM7x_00335: 30S ribosomal protein S15 [K02956]
* rpsP (TM7x_02815): 30S ribosomal protein S16 [K02959]
* TM7x_01935: 30S ribosomal protein S17 [K02961]
* TM7x_00390: 30S ribosomal protein S18 [K02963]
* TM7x_01960: 30S ribosomal protein S19 [K02965]
* TM7x_00320: 30S ribosomal protein S20 [K02968]
* TM7x_00755: 30S ribosomal protein S21 [K02970]
* TM7x_01635: 50S ribosomal protein L1 [K02863]
* rplB (TM7x_01965): 50S ribosomal protein L2 [K02886]
* TM7x_01980: 50S ribosomal protein L3 [K02906]
* TM7x_01975: 50S ribosomal protein L4 [K02926]
* TM7x_01920: 50S ribosomal protein L5 [K02931]
* TM7x_01880: 50S ribosomal protein L6 [K02933]
* TM7x_01615: 50S ribosomal protein L7/L12 [K02935]
* TM7x_01620: 50S ribosomal protein L10 [K02864]
* TM7x_01655: 50S ribosomal protein L11 [K02867]
* TM7x_01810: 50S ribosomal protein L13 [K02871]
* TM7x_01930: 50S ribosomal protein L14 [K02874]
* TM7x_01865: 50S ribosomal protein L15 [K02876]
* TM7x_01945: 50S ribosomal protein L16 [K02878]
* TM7x_01815: 50S ribosomal protein L17 [K02879]
* TM7x_01875: 50S ribosomal protein L18 [K02881]
* TM7x_02320: 50S ribosomal protein L19 [K02884]
* rplT (TM7x_00560): 50S ribosomal protein L20 [K02887]
* TM7x_00840: 50S ribosomal protein L21 [K02888]
* TM7x_01955: 50S ribosomal protein L22 [K02890]
* TM7x_01970: 50S ribosomal protein L25 [K02892]
* TM7x_01925: 50S ribosomal protein L24 [K02895]
* TM7x_01080: 50S ribosomal protein L27 [K02899]
* TM7x_00550: ribosomal protein L28 [K02902]
* TM7x_01940: 50S ribosomal protein L29 [K02904]
* TM7x_00895: 50S ribosomal protein L31 type B [K02909]
* TM7x_01705: 50S ribosomal protein L33 [K02913]
* TM7x_03775: 50S ribosomal protein L34 [K02914]
* TM7x_00565: 50S ribosomal protein L35 [K02916]
* TM7x_00625: 16S ribosomal RNA [K01977]
* TM7x_00655: 23S ribosomal RNA [K01980]
* TM7x_00660: 5S ribosomal RNA [K01985]
